# Adenosylcobalamin Salvage from Cobinamide (SMP0454966)

Organism: Prevotella disiens FB035-09AN
Category: Metabolite Pathway / Metabolic
Propagated by homology from SMP0001898

## Description
Cobinamide is incorporated from the extracellular space through a transport system into the cytosol. Once inside the cytosol, cobinamide interacts with ATP through a cobinamide adenosyl transferase resulting in the release of a triphosphate and an adenosylcobinamide. The latter compound is then phosphorylated through an ATP-dependent cobinamide kinase resulting in the release of ADP, a hydrogen ion and adenosyl-cobinamide phosphate. This last compound then interacts with GTP and a hydrogen ion through a cobinamide-P guanylyltransferase resulting in the release of a pyrophosphate and an adenosylcobinamide-GDP. A dimethylbenzimidazole interacts with a nicotinate D-ribonucleotide through a nicotinate-nucleotide dimethylbenzumidazole phosphoribosyltransferase resulting in the release of a nicotinate, a hydrogen ion and an alpha-ribazole 5' phosphate. The adenosylcobinamide-GDP and the alpha-ribazole 5' phosphate interact together through a cobalamin 5' phosphate synthase resulting in the release of a hydrogen ion, a GMP and Adenosylcobalamin 5'-phosphate. The latter compound then interacts with a water molecule through an adenosylcbalamin 5' phosphate phosphatase resulting in the release of a phosphate and a coenzyme B12. Likewise a cobalamin molecule can interact with ATP through a cobalamin adenosyltransferase resulting in the release of a triphosphate and a coenzyme B12

## Proteins
Phosphoglycerate mutase; Cob(I)yrinic acid a,c-diamide adenosyltransferase; Phosphate acetyltransferase

## Genes in the diagram
HMPREF9296_1183, HMPREF9296_2404, tonB, HMPREF9296_0051, HMPREF9296_2420, HMPREF9296_2421, HMPREF9296_0113, HMPREF9296_2405, HMPREF9296_1690, HMPREF9296_1773, HMPREF9296_0453, pta

## Compounds and other labels in the diagram
Adenosine diphosphate; Adenosine triphosphate; adenosylcobalamin 5'-phosphate; Adenosyl cobinamide; Adenosylcobinamide-GDP; Adenosyl cobinamide phosphate; Cobalamin; Cobinamide; coenzyme B12; Cyanocobalamin; Dimethylbenzimidazole; Guanosine triphosphate; Hydrogen Ion; N1-(5-Phospho-a-D-ribosyl)-5,6-dimethylbenzimidazole; nicotinate β-D-ribonucleotide; Nicotinic acid; Phosphate; Protein; Pyrophosphate; Triphosphate; Water